Lipid metabolism > glycerolipid biosynthesis > phosphatidylethanolamine > mitochondrial phosphatidylserine decarboxylation pathway > phosphatidylserine-transfer-dependent route > UPS2-Mdm35 phospholipid transfer complex > component UPS2
Phyllostachys edulis, MapMan bin assignment (PLAZA 5.0)

Identifier: 5.2.4.3.1.1.1
Parent bin: Lipid metabolism > glycerolipid biosynthesis > phosphatidylethanolamine > mitochondrial phosphatidylserine decarboxylation pathway > phosphatidylserine-transfer-dependent route > UPS2-Mdm35 phospholipid transfer complex

Genes assigned to this bin (2):
- PH02Gene04598
- PH02Gene16810
